Organism: Mus musculus (translated from human by orthology)

Regulation collected from pathway and interaction resources:
Ar (Androgen receptor) regulates transcription of [this gene product] [HTRIdb; PMID 20610535]
Binding partners, no direction known: Ptpn23 [HINT, Lit-BM-17; PMID 21757351, 27839950, 26456826]; Ubc [HINT, InnateDB; PMID 19285159, 21757351, 26456826, 28190767]

Target: Ubap1
Identifier: Q8BH48
Protein name: Ubiquitin-associated protein 1